Organism: Allochromatium humboldtianum. Proteins placed by automatic annotation (unreviewed entries).

Sub-pathway: L-homocysteine from S-adenosyl-L-homocysteine
Step 1 of 1: adenosylhomocysteinase (EC 3.13.2.1). Genes: ahcY (HW932_15495, A0A850RGW8)
  S-adenosyl-L-homocysteine + H2O = L-homocysteine + adenosine [RHEA:21708]

Pathway: L-homocysteine biosynthesis (amino-acid biosynthesis) in Allochromatium humboldtianum.
